Coenzyme A biosynthesis in Lachnobacterium bovis

Class: Cofactor biosynthesis. Proteins placed by automatic annotation (unreviewed entries).

Sub-pathway: CoA from (R)-pantothenate
Step 1 of 5: pantothenate kinase (EC 2.7.1.33). Genes: coaX (SAMN02910429_01398, A0A1H9SWU6)
  (R)-pantothenate + ATP = (R)-4'-phosphopantothenate + ADP + H(+) [RHEA:16373]
Step 3 of 5: phosphopantothenoylcysteine decarboxylase (EC 4.1.1.36); phosphopantothenate--cysteine ligase (CTP) (EC 6.3.2.5). Genes: coaBC (SAMN02910429_00920, A0A1H9RPZ3)
  N-[(R)-4-phosphopantothenoyl]-L-cysteine + H(+) = (R)-4'-phosphopantetheine + CO2 [RHEA:16793]
  (R)-4'-phosphopantothenate + L-cysteine + CTP = N-[(R)-4-phosphopantothenoyl]-L-cysteine + CMP + diphosphate + H(+) [RHEA:19397]
Step 4 of 5: pantetheine-phosphate adenylyltransferase (EC 2.7.7.3). Genes: coaD (SAMN02910429_00639, A0A1H9QPV3)
  (R)-4'-phosphopantetheine + ATP + H(+) = 3'-dephospho-CoA + diphosphate [RHEA:19801]
Step 5 of 5: dephospho-CoA kinase (EC 2.7.1.24). Genes: coaE (SAMN02910429_00813, A0A1H9RCG2)
  3'-dephospho-CoA + ATP = ADP + CoA + H(+) [RHEA:18245]
